Metabolic network rhea_AQUAE of Aquifex aeolicus (strain VF5): one group of reactions.

- UDP-N-acetylmuramate dehydrogenase: UDP-N-acetyl-alpha-D-muramate + NADP(+) <=> NADPH + H(+) + UDP-N-acetyl-3-O-(1-carboxyvinyl)-alpha-D-glucosamine [generic compartment 1]. Genes: aq_520
- enoyl-[acyl-carrier-protein] reductase (NADH): a (2E)-enoyl-[ACP] + NADH <=> a 2,3-saturated acyl-[ACP] + NAD(+) [generic compartment 1]. Genes: aq_1552
- coproporphyrinogen dehydrogenase: 2 5'-deoxyadenosine + 2 CO2 + protoporphyrinogen IX + 2 L-methionine <=> 2 S-adenosyl-L-methionine + coproporphyrinogen III [generic compartment 1]. Genes: aq_2124
- dihydroorotate oxidase (fumarate): (S)-dihydroorotate + fumarate <=> orotate + succinate [generic compartment 1]. Genes: aq_046

Group: Oxidoreductases: acting on the CH-CH group of donors (EC 1.3)
